EMBL GEMs Meiothermus chliarophilus DSM 9957: Propanoate metabolism
Organism: Meiothermus chliarophilus DSM 9957
3 reactions and 3 genes.
The model file names no subsystems; reactions are grouped by the subsystem or pathway that their identifiers have in BiGG, VMH, KEGG or MetaCyc, so a group may be only a fragment of its pathway.

1. Acetyl-CoA synthase (propionate), EC 6.2.1.17
   ATP + CoA + Propionate (n-C3:0) => AMP + Propanoyl-CoA + Diphosphate  (cytosol)
   Genes: WP_027892624.1

2. Propionyl-CoA carboxylase, EC 6.4.1.3
   ATP + Bicarbonate + Propanoyl-CoA => ADP + H+ + (S)-Methylmalonyl-CoA + Phosphate  (cytosol)
   Genes: WP_027893802.1

3. (S)-Methylmalonate semialdehyde:NAD+ oxidoreductase (CoA-propanoylating), EC 1.2.1.27
   CoA + NAD+ + (S)-Methylmalonate semialdehyde => CO2 + NADH + Propanoyl-CoA  (cytosol)
   Genes: WP_027893535.1